One subsystem of KBase model GCF_000317085.1, a genome-scale metabolic model of Pseudanabaenococcus habilitatus PCC 7502: 11 reactions and 11 genes.
The model file names no subsystems; reactions are grouped by the subsystem or pathway that their identifiers have in BiGG, VMH, KEGG or MetaCyc, so a group may be only a fragment of its pathway.

- 2-Oxoglutarate + L-histidinol-phosphate <=> L-Glutamate + imidazole acetol-phosphate in the cytosol. 5-Amino-2-oxopentanoate:2-oxoglutarate aminotransferase (EC 2.6.1.9), encoded by SYN7502_RS07635.
- ATP + PRPP => PPi + H+ + Phosphoribosyl-ATP in the cytosol. 1-(5-phospho-D-ribosyl)-ATP:diphosphate phospho-alpha-D-ribosyl-transferase (EC 2.4.2.17), encoded by SYN7502_RS03760 or SYN7502_RS16965.
- H2O + Phosphoribosyl-ATP => PPi + 2 H+ + Phosphoribosyl-AMP in the cytosol. Phosphoribosyl-ATP pyrophosphohydrolase (EC 3.6.1.31), encoded by SYN7502_RS01590 and SYN7502_RS07605.
- H2O + Phosphoribosyl-AMP <=> phosphoribosylformiminoaicar-phosphate in the cytosol. 1-(5-phospho-D-ribosyl)-AMP 1,6-hydrolase (EC 3.5.4.19), encoded by SYN7502_RS01590 and SYN7502_RS07605.
- H+ + phosphoribosylformiminoaicar-phosphate <=> phosphoribulosylformimino-AICAR-phosphate in the cytosol. N-(5'-Phospho-D-ribosylformimino)-5-amino-1- (5''-phospho-D-ribosyl)-4-imidazolecarboxamide ketol-isomerase (EC 5.3.1.16), encoded by SYN7502_RS04530.
- L-Glutamine + phosphoribulosylformimino-AICAR-phosphate => L-Glutamate + 2 H+ + D-erythro-imidazol-glycerol-phosphate + AICAR in the cytosol. Imidazole-glycerol-3-phosphate synthase (EC 2.4.2.-, 4.1.3.-, 4.3.2.10), encoded by SYN7502_RS11815 and SYN7502_RS04660.
- D-erythro-imidazol-glycerol-phosphate => H2O + imidazole acetol-phosphate in the cytosol. D-erythro-1-(Imidazol-4-yl)glycerol 3-phosphate hydro-lyase (EC 4.2.1.19), encoded by SYN7502_RS04970.
- H2O + NAD + Imidazole acetaldehyde => NADH + 2 H+ + 4-Imidazoleacetate in the cytosol. Imidazole acetaldehyde:NAD+ oxidoreductase (EC 1.2.1.3), encoded by SYN7502_RS03405.
- H2O + L-histidinol-phosphate => Phosphate + L-Histidinol in the cytosol. L-Histidinol-phosphate phosphohydrolase (EC 3.1.3.15), no gene assigned.
- NAD + L-Histidinol <=> NADH + H+ + L-Histidinal in the cytosol. L-Histidinol:NAD+ oxidoreductase (EC 1.1.1.23), encoded by SYN7502_RS07550.
- H2O + NAD + L-Histidinal => NADH + 2 H+ + L-Histidine in the cytosol. L-Histidinal:NAD+ oxidoreductase (EC 1.1.1.23), encoded by SYN7502_RS07550.

Genes: SYN7502_RS07635, SYN7502_RS03760, SYN7502_RS16965, SYN7502_RS07550, SYN7502_RS01590, SYN7502_RS07605, SYN7502_RS04530, SYN7502_RS11815, SYN7502_RS04660, SYN7502_RS03405, SYN7502_RS04970

Subsystem: Histidine metabolism